Frankia sp. Ccl3 (ModelSEED/ProjectNotebooks): Reactions with no subsystem (part 2 of 2)
Organism: Frankia sp.
319 reactions and 260 genes.

155. CDP-diacylglycerol synthetase (n-C16:0) (rxn08309), EC 2.7.7.41
   CTP + 1,2-dihexadecanoyl-sn-glycerol 3-phosphate <-> CDP-1,2-dihexadecanoylglycerol + PPi  (cytosol)
   Genes: peg_3535

156. palmitoyl-1-acylglycerol-3-phosphate O-acyltransferase (rxn10211), EC 2.3.1.51
   Palmitoyl-CoA + 1-hexadecanoyl-sn-glycerol 3-phosphate -> CoA + 1,2-dihexadecanoyl-sn-glycerol 3-phosphate  (cytosol)
   Genes: peg_2252 or peg_1235 or peg_3050 or peg_1439

157. palmitoyl-glycerol-3-phosphate O-acyltransferase (rxn10202), EC 2.3.1.15
   Palmitoyl-CoA + Glycerol-3-phosphate -> 1-hexadecanoyl-sn-glycerol 3-phosphate + CoA  (cytosol)
   Genes: peg_3559

158. Lysophospholipase L2 (2-acylglycerophosphotidate, n-C16:1) (rxn08821), EC 3.1.1.5
   H2O + 2-hexadec-9-enoyl-sn-glycerol 3-phosphate <-> hexadecenoate + Glycerol-3-phosphate + H+  (cytosol)
   Genes: peg_2186 or peg_29

159. Lysophospholipase L2 (2-acylglycerophosphotidate, n-C16:0) (rxn08820), EC 3.1.1.5
   2-hexadecanoyl-sn-glycerol 3-phosphate + H2O <-> Palmitate + Glycerol-3-phosphate + H+  (cytosol)
   Genes: peg_2186 or peg_29

160. Lysophospholipase L2 (2-acylglycerophosphotidate, n-C18:1) (rxn08823), EC 3.1.1.5
   H2O + 2-octadec-11-enoyl-sn-glycerol 3-phosphate <-> octadecenoate + Glycerol-3-phosphate + H+  (cytosol)
   Genes: peg_2186 or peg_29

161. Lysophospholipase L2 (2-acylglycerophosphotidate, n-C18:0) (rxn08822), EC 3.1.1.5
   H2O + 2-octadecanoyl-sn-glycerol 3-phosphate <-> ocdca + Glycerol-3-phosphate + H+  (cytosol)
   Genes: peg_2186 or peg_29

162. Lysophospholipase L2 (2-acylglycerophosphotidate, n-C14:0) (rxn08818), EC 3.1.1.5
   2-tetradecanoyl-sn-glycerol 3-phosphate + H2O <-> Myristic acid + Glycerol-3-phosphate + H+  (cytosol)
   Genes: peg_2186 or peg_29

163. Lysophospholipase L2 (2-acylglycerophosphotidate, n-C12:0) (rxn08817), EC 3.1.1.5
   H2O + 2-dodecanoyl-sn-glycerol 3-phosphate <-> ddca + Glycerol-3-phosphate + H+  (cytosol)
   Genes: peg_2186 or peg_29

164. Lysophospholipase L2 (2-acylglycerophosphotidate, n-C14:1) (rxn08819), EC 3.1.1.5
   2-tetradec-7-enoyl-sn-glycerol 3-phosphate + H2O <-> tetradecenoate + Glycerol-3-phosphate + H+  (cytosol)
   Genes: peg_2186 or peg_29

165. Lysophospholipase L2 (2-acylglycerophosphoethanolamine, n-C14:1) (rxn08840), EC 3.1.1.5
   H2O + 2-Acyl-sn-glycero-3-phosphoethanolamine tetradec-7-enoyl <-> tetradecenoate + Glycerophosphoethanolamine + H+  (cytosol)
   Genes: peg_2186 or peg_29

166. Lysophospholipase L2 (2-acylglycerophosphoethanolamine, n-C18:0) (rxn10372)
   H2O + 2-Acyl-sn-glycero-3-phosphoethanolamine (n-C18:0) <-> Glycerophosphoethanolamine + ocdca_C18H35O2 + H+  (cytosol)
   Genes: peg_2186 or peg_29

167. Lysophospholipase L2 (2-acylglycerophosphoethanolamine, n-C12:0) (rxn08838), EC 3.1.1.5
   H2O + 2-Acyl-sn-glycero-3-phosphoethanolamine dodecanoyl <-> ddca + Glycerophosphoethanolamine + H+  (cytosol)
   Genes: peg_2186 or peg_29

168. Lysophospholipase L2 (2-acylglycerophosphoethanolamine, n-C14:0) (rxn08839), EC 3.1.1.5
   H2O + 2-Acyl-sn-glycero-3-phosphoethanolamine tetradecanoyl <-> Glycerophosphoethanolamine + Myristic acid + H+  (cytosol)
   Genes: peg_2186 or peg_29

169. Lysophospholipase L2 (2-acylglycerophosphoethanolamine, n-C16:0) (rxn08841), EC 3.1.1.5
   H2O + 2-Acyl-sn-glycero-3-phosphoethanolamine (n-C16:0) <-> Glycerophosphoethanolamine + Palmitate + H+  (cytosol)
   Genes: peg_2186 or peg_29

170. Lysophospholipase L2 (2-acylglycerophosphoglycerol, n-C16:0) (rxn08848), EC 3.1.1.5
   H2O + 2-Acyl-sn-glycero-3-phosphoglycerol hexadecanoyl <-> Palmitate + H+ + Glycerophosphoglycerol  (cytosol)
   Genes: peg_2186 or peg_29

171. Lysophospholipase L1 (2-acylglycerophosphoglycerol, n-C16:0) (periplasm) (rxn08813), EC 3.1.1.5
   1-Acyl-sn-glycero-3-phosphoglycerol hexadecanoyl + H2O <-> Palmitate + H+ + Glycerophosphoglycerol  (cytosol)
   Genes: peg_2186 or peg_29

172. Lysophospholipase L1 (2-acylglycerophosphoethanolamine, n-C16:0) (periplasm) (rxn08806), EC 3.1.1.5
   1-Acyl-sn-glycero-3-phosphoethanolamine hexadecanoyl + H2O <-> Glycerophosphoethanolamine + Palmitate + H+  (cytosol)
   Genes: peg_2186 or peg_29

173. Lysophospholipase L2 (2-acylglycerophosphoethanolamine, n-C18:0) (rxn08843), EC 3.1.1.5
   H2O + 2-Acyl-sn-glycero-3-phosphoethanolamine (n-C18:0) <-> Glycerophosphoethanolamine + ocdca + H+  (cytosol)
   Genes: peg_2186 or peg_29

174. Lysophospholipase L2 (2-acylglycerophosphoethanolamine, n-C16:1) (rxn08842), EC 3.1.1.5
   2-Acyl-sn-glycero-3-phosphoethanolamine hexadec-9-enoyl + H2O <-> hexadecenoate + Glycerophosphoethanolamine + H+  (cytosol)
   Genes: peg_2186 or peg_29

175. Lysophospholipase L2 (2-acylglycerophosphoethanolamine, n-C18:1) (rxn08844), EC 3.1.1.5
   H2O + 2-Acyl-sn-glycero-3-phosphoethanolamine octadec-11-enoyl <-> Glycerophosphoethanolamine + octadecenoate + H+  (cytosol)
   Genes: peg_2186 or peg_29

176. Lysophospholipase L1 (2-acylglycerophosphoethanolamine, n-C14:1) (periplasm) (rxn08805), EC 3.1.1.5
   H2O + 1-Acyl-sn-glycero-3-phosphoethanolamine tetradec-7-enoyl <-> tetradecenoate + Glycerophosphoethanolamine + H+  (cytosol)
   Genes: peg_2186 or peg_29

177. Lysophospholipase L1 (2-acylglycerophosphoethanolamine, n-C14:0) (periplasm) (rxn08804), EC 3.1.1.5
   H2O + 1-Acyl-sn-glycero-3-phosphoethanolamine tetradecanoyl <-> Glycerophosphoethanolamine + Myristic acid + H+  (cytosol)
   Genes: peg_2186 or peg_29

178. Lysophospholipase L1 (2-acylglycerophosphoethanolamine, n-C16:1) (periplasm) (rxn08807), EC 3.1.1.5
   1-Acyl-sn-glycero-3-phosphoethanolamine hexadec-9-enoyl + H2O <-> hexadecenoate + Glycerophosphoethanolamine + H+  (cytosol)
   Genes: peg_2186 or peg_29

179. Lysophospholipase L1 (2-acylglycerophosphoethanolamine, n-C12:0) (periplasm) (rxn08803), EC 3.1.1.5
   H2O + 1-Acyl-sn-glycero-3-phosphoethanolamine dodecanoyl <-> ddca + Glycerophosphoethanolamine + H+  (cytosol)
   Genes: peg_2186 or peg_29

180. Lysophospholipase L1 (2-acylglycerophosphoethanolamine, n-C18:1) (periplasm) (rxn08809), EC 3.1.1.5
   H2O + L-2-Lysophosphatidylethanolamine <-> Glycerophosphoethanolamine + octadecenoate + H+  (cytosol)
   Genes: peg_2186 or peg_29

181. fatty-acid--CoA ligase (octadecenoate) (rxn09448)
   octadecenoate + CoA + ATP + H+ -> Octadecenoyl-CoA + PPi + AMP  (cytosol)
   Genes: peg_1583 or peg_3234 or peg_3059 or peg_1574 or peg_2025 or peg_2311 or peg_3244 or peg_4157 or peg_2140 or peg_1909 or peg_1789 or peg_2944 or peg_1787 or peg_2028 or peg_1912

182. Lysophospholipase L2 (2-acylglycerophosphoglycerol, n-C18:1) (rxn08851), EC 3.1.1.5
   2-Acyl-sn-glycero-3-phosphoglycerol octadec-11-enoyl + H2O <-> octadecenoate + H+ + Glycerophosphoglycerol  (cytosol)
   Genes: peg_2186 or peg_29

183. Lysophospholipase L1 (2-acylglycerophosphoglycerol, n-C18:0) (periplasm) (rxn10370)
   1-Acyl-sn-glycero-3-phosphoglycerol octadecanoyl + H2O <-> ocdca_C18H35O2 + H+ + Glycerophosphoglycerol  (cytosol)
   Genes: peg_2186 or peg_29

184. Lysophospholipase L2 (2-acylglycerophosphoglycerol, n-C18:0) (rxn08850), EC 3.1.1.5
   2-Acyl-sn-glycero-3-phosphoglycerol octadecanoyl + H2O <-> ocdca + H+ + Glycerophosphoglycerol  (cytosol)
   Genes: peg_2186 or peg_29

185. Lysophospholipase L1 (2-acylglycerophosphoglycerol, n-C18:0) (periplasm) (rxn08815), EC 3.1.1.5
   1-Acyl-sn-glycero-3-phosphoglycerol octadecanoyl + H2O <-> ocdca + H+ + Glycerophosphoglycerol  (cytosol)
   Genes: peg_2186 or peg_29

186. Lysophospholipase L2 (2-acylglycerophosphoglycerol, n-C16:1) (rxn08849), EC 3.1.1.5
   2-Acyl-sn-glycero-3-phosphoglycerol hexadec-9-enoyl + H2O <-> hexadecenoate + H+ + Glycerophosphoglycerol  (cytosol)
   Genes: peg_2186 or peg_29

187. Lysophospholipase L2 (2-acylglycerophosphoglycerol, n-C12:0) (rxn08845), EC 3.1.1.5
   H2O + 2-Acyl-sn-glycero-3-phosphoglycerol dodecanoyl <-> ddca + H+ + Glycerophosphoglycerol  (cytosol)
   Genes: peg_2186 or peg_29

188. Lysophospholipase L1 (2-acylglycerophosphoglycerol, n-C12:0) (periplasm) (rxn08810), EC 3.1.1.5
   1-Acyl-sn-glycero-3-phosphoglycerol dodecanoyl + H2O <-> ddca + H+ + Glycerophosphoglycerol  (cytosol)
   Genes: peg_2186 or peg_29

189. Lysophospholipase L2 (2-acylglycerophosphoglycerol, n-C14:1) (rxn08847), EC 3.1.1.5
   2-Acyl-sn-glycero-3-phosphoglycerol tetradec-7-enoyl + H2O <-> tetradecenoate + H+ + Glycerophosphoglycerol  (cytosol)
   Genes: peg_2186 or peg_29

190. Lysophospholipase L2 (2-acylglycerophosphoglycerol, n-C14:0) (rxn08846), EC 3.1.1.5
   H2O + 2-Acyl-sn-glycero-3-phosphoglycerol tetradecanoyl <-> Myristic acid + H+ + Glycerophosphoglycerol  (cytosol)
   Genes: peg_2186 or peg_29

191. Lysophospholipase L1 (2-acylglycerophosphoglycerol, n-C18:1) (periplasm) (rxn08816), EC 3.1.1.5
   H2O + 1-Acyl-sn-glycero-3-phosphoglycerol octadec-11-enoyl <-> octadecenoate + H+ + Glycerophosphoglycerol  (cytosol)
   Genes: peg_2186 or peg_29

192. Lysophospholipase L1 (2-acylglycerophosphoglycerol, n-C14:1) (periplasm) (rxn08812), EC 3.1.1.5
   H2O + 1-Acyl-sn-glycero-3-phosphoglycerol tetradec-7-enoyl <-> tetradecenoate + H+ + Glycerophosphoglycerol  (cytosol)
   Genes: peg_2186 or peg_29

193. Lysophospholipase L1 (2-acylglycerophosphoglycerol, n-C14:0) (periplasm) (rxn08811), EC 3.1.1.5
   H2O + 1-Acyl-sn-glycero-3-phosphoglycerol tetradecanoyl <-> Myristic acid + H+ + Glycerophosphoglycerol  (cytosol)
   Genes: peg_2186 or peg_29

194. Lysophospholipase L1 (2-acylglycerophosphoglycerol, n-C16:1) (periplasm) (rxn08814), EC 3.1.1.5
   1-Acyl-sn-glycero-3-phosphoglycerol hexadec-9-enoyl + H2O <-> hexadecenoate + H+ + Glycerophosphoglycerol  (cytosol)
   Genes: peg_2186 or peg_29

195. fatty-acid--CoA ligase (hexadecenoate), peroxisomal (rxn09450)
   hexadecenoate + CoA + ATP + H+ -> Hexadecenoyl-CoA + PPi + AMP  (cytosol)
   Genes: peg_1583 or peg_3234 or peg_3059 or peg_1574 or peg_2025 or peg_2311 or peg_3244 or peg_4157 or peg_2140 or peg_1909 or peg_1789 or peg_2944 or peg_1787 or peg_2028 or peg_1912

196. rxn00574
   Nitrate + 2 H+ -> H2O + Nitrite  (cytosol)
   Genes: none (spontaneous)

197. Lysophospholipase L1 (2-acylglycerophosphoethanolamine, n-C18:0) (periplasm) (rxn10369)
   H2O + L-2-Lysophosphatidylethanolamine + H+ -> Glycerophosphoethanolamine + ocdca_C18H35O2  (cytosol)
   Genes: peg_2186 or peg_29

198. succinate dehyrdogenase (rxn10126)
   FADH2 + Ubiquinone-8 -> Ubiquinol-8 + FAD  (cytosol)
   Genes: peg_670 or peg_668 or peg_669 or peg_3425 or peg_3426 or peg_667

199. D-Amino acid dehydrogenase (rxn08291), EC 1.4.99.1
   D-Alanine + H2O + FAD <-> NH3 + Pyruvate + FADH2  (cytosol)
   Genes: peg_3428

200. 2-Acetolactate pyruvate-lyase (carboxylating) (rxn02185), EC 2.2.1.6
   ALCTT + TPP <-> Pyruvate + 2-Hydroxyethyl-ThPP  (cytosol)
   Genes: peg_3597 and peg_3596

201. L-Lactate dehydrogenase (ubiquinone) (rxn08792), EC 1.1.2.3
   L-Lactate + Ubiquinone-8 <-> Pyruvate + Ubiquinol-8  (cytosol)
   Genes: peg_2379

202. rxn05938, EC 1.2.7.1
   CO2 + Acetyl-CoA + Reducedferredoxin + H+ <-> Pyruvate + Oxidizedferredoxin + CoA  (cytosol)
   Genes: peg_2006

203. Hydrogen-sulfide:ferredoxin oxidoreductase (rxn05902), EC 1.8.7.1
   H2S + 3 Oxidizedferredoxin + 3 H2O <-> Sulfite + 3 Reducedferredoxin + 7 H+  (cytosol)
   Genes: peg_514

204. cysteine synthase (Thiosulfate) (rxn05733), EC 2.5.1.47, 2.5.1.49
   O-Acetyl-L-serine + H2S2O3 + trdrd <-> Acetate + L-Cysteine + trdox + Sulfite  (cytosol)
   Genes: peg_2399

205. thiazole phosphate synthesis (rxn09310)
   L-Cysteine + L-Tyrosine + 1-deoxy-D-xylulose5-phosphate + ATP -> CO2 + H2O + 4-Hydroxy-benzylalcohol + 4-Methyl-5--2-phosphoethyl-thiazole + PPi + AMP + L-Alanine  (cytosol)
   Genes: peg_3037 or peg_3038 or peg_1664 or peg_3033 or peg_1645 or peg_3607 or peg_4426 or peg_3080 or peg_3758

206. Protein synthesis (B. subtilis) (rxn05296)
   0.1028 L-Tryptophan + 0.7723 Glycine + 0.2801 L-Asparagine + 0.1073 L-Cysteine + 0.5107 L-Isoleucine + 0.5051 L-Alanine + 0.6555 L-Leucine + 0.2801 L-Aspartate + 0.4928 L-Glutamate + 0.4091 L-Serine + 0.4928 L-Glutamine + 0.3526 L-Threonine + 0.3329 L-Phenylalanine + 0.1546 L-Histidine + 0.6114 L-Lysine + 0.2097 L-Tyrosine + 0.2145 L-Methionine + 0.3041 L-Proline + 0.3653 L-Arginine + 0.5807 L-Valine <-> Protein  (cytosol)
   Genes: peg_561 or peg_3142 or peg_4473 or peg_3143 or peg_1244 or peg_482 or peg_1364 or peg_560 or peg_681 or peg_4470 or peg_603 or peg_4471 or peg_604 or peg_566 or peg_567 or peg_600 or peg_3181 or peg_3139 or peg_3856 or peg_3538 or peg_572 or peg_573 or peg_574 or peg_3138 or peg_410 or peg_575 or peg_4264 or peg_3176 or peg_570 or peg_571 or peg_576 or peg_577 or peg_578 or peg_579 or peg_3601 or peg_3602 or peg_4218 or peg_4499 or peg_583 or peg_2671 or peg_3565 or peg_584 or peg_585 or peg_586 or peg_3560 or peg_580 or peg_581 or peg_582 or peg_587 or peg_588 or peg_589 or peg_3918 or peg_1258 or peg_3513 or peg_3678 or peg_4202 or peg_1296 or peg_595 or peg_3599 or peg_552 or peg_596 or peg_597 or peg_590 or peg_3551 or peg_559 or peg_3152 or peg_598 or peg_1204 or peg_1203 or peg_1848 or peg_3547 or peg_1406 or peg_3109 or peg_3505 or peg_3901

207. aminopeptidase (rxn12640)
   H2O + ala-L-glu-L <-> L-Alanine + L-Glutamate  (cytosol)
   Genes: peg_3791 or peg_1144 or peg_593 or peg_3095

208. 4-Hydroxy-L-glutamate:2-oxoglutarate aminotransferase (rxn02339), EC 2.6.1.23
   4-Hydroxy-L-glutamate + 2-Oxoglutarate <-> 4-Hydroxy-2-oxoglutarate + L-Glutamate  (cytosol)
   Genes: peg_555

209. 10-Formyltetrahydrofolate:L-glutamate ligase (ADP-forming) (rxn01210), EC 6.3.2.12, 6.3.2.17
   10-Formyltetrahydrofolate + ATP + L-Glutamate -> ADP + 10-Formyl-THF-L-glutamate + Phosphate + H+  (cytosol)
   Genes: peg_1192 and peg_1191

210. Hydrogenobyrinate  <=> Hydrogenobyrinate a,c diamide (rxn11544)
   2 L-Glutamine + H2O + Hydrogenobyrinate + 2 ATP <-> 2 ADP + PPi + 2 L-Glutamate + Hydrogenobyrinate diamide  (cytosol)
   Genes: peg_2007 and peg_2270

211. aminopeptidase (rxn12634)
   H2O + gly-glu-L <-> Glycine + L-Glutamate  (cytosol)
   Genes: peg_3791 or peg_1144 or peg_593 or peg_3095

212. aminopeptidase (rxn12641), EC 3.4.13.18
   H2O + L-alanylglycine <-> Glycine + L-Alanine  (cytosol)
   Genes: peg_3791 or peg_1144 or peg_593 or peg_3095

213. aminopeptidase (rxn12645)
   gly-asn-L + H2O <-> Glycine + L-Asparagine  (cytosol)
   Genes: peg_3791 or peg_1144 or peg_593 or peg_3095

214. aminopeptidase (rxn12646), EC 3.4.13.18
   H2O + Gly-Gln <-> Glycine + L-Glutamine  (cytosol)
   Genes: peg_3791 or peg_1144 or peg_593 or peg_3095

215. Gly-Leu aminopeptidase (rxn12845), EC 3.4.11.2
   Gly-Leu + H2O <-> Glycine + L-Leucine  (cytosol)
   Genes: peg_3791 or peg_1144 or peg_593 or peg_3095

216. Gly-Phe aminopeptidase (rxn12846), EC 3.4.11.2
   H2O + Gly-Phe <-> Glycine + L-Phenylalanine  (cytosol)
   Genes: peg_3791 or peg_1144 or peg_593 or peg_3095

217. Gly-Try aminopeptidase (rxn12847), EC 3.4.11.2
   H2O + Gly-Tyr <-> Glycine + L-Tyrosine  (cytosol)
   Genes: peg_3791 or peg_1144 or peg_593 or peg_3095

218. Gly-Cys aminopeptidase (rxn12844), EC 3.4.11.2
   H2O + Gly-Cys <-> Glycine + L-Cysteine  (cytosol)
   Genes: peg_3791 or peg_1144 or peg_593 or peg_3095

219. aminopeptidase (rxn12637), EC 3.4.13.18
   gly-asp-L + H2O <-> Glycine + L-Aspartate  (cytosol)
   Genes: peg_3791 or peg_1144 or peg_593 or peg_3095

220. aminopeptidase (rxn12635), EC 3.4.13.18
   H2O + Gly-Met <-> Glycine + L-Methionine  (cytosol)
   Genes: peg_3791 or peg_1144 or peg_593 or peg_3095

221. aldehyde dehydrogenase (aminoacetaldehyde, NAD) (rxn05735)
   H2O + Aminoacetaldehyde + NAD <-> Glycine + NADH + 2 H+  (cytosol)
   Genes: peg_2907

222. aminopeptidase (rxn12636)
   H2O + met-L-ala-L + H+ <-> L-Methionine + L-Alanine  (cytosol)
   Genes: peg_3791 or peg_1144 or peg_593 or peg_3095

223. aminopeptidase (rxn12642), EC 3.4.13.18
   H2O + Ala-His <-> L-Histidine + L-Alanine  (cytosol)
   Genes: peg_3791 or peg_1144 or peg_593 or peg_3095

224. aminopeptidase (rxn12643), EC 3.4.13.18
   H2O + Ala-Leu <-> L-Leucine + L-Alanine  (cytosol)
   Genes: peg_3791 or peg_1144 or peg_593 or peg_3095

225. aminopeptidase (rxn12644)
   ala-L-Thr-L + H2O <-> L-Threonine + L-Alanine  (cytosol)
   Genes: peg_3791 or peg_1144 or peg_593 or peg_3095

226. N-Acetylmuramoyl-Ala amidohydrolase (rxn02875), EC 3.5.1.28
   H2O + N-Acetylmuramoyl-Ala <-> N-Acetyl-D-muramoate + L-Alanine  (cytosol)
   Genes: peg_4407

227. aminopeptidase (rxn12639), EC 3.4.13.18
   Ala-Gln + H2O <-> L-Glutamine + L-Alanine  (cytosol)
   Genes: peg_3791 or peg_1144 or peg_593 or peg_3095

228. aminopeptidase (rxn12633), EC 3.4.13.18
   H2O + ala-L-asp-L <-> L-Aspartate + L-Alanine  (cytosol)
   Genes: peg_3791 or peg_1144 or peg_593 or peg_3095

229. 2-oxoglutarate synthase (rev) (rxn05939), EC 1.2.7.3
   Succinyl-CoA + CO2 + Reducedferredoxin + H+ <-> 2-Oxoglutarate + Oxidizedferredoxin + CoA  (cytosol)
   Genes: peg_4424 or peg_4425 or peg_543 or peg_544

230. (S)-2-Aceto-2-hydroxybutanoate pyruvate-lyase (carboxylating) (rxn03194), EC 2.2.1.6
   2-Oxobutyrate + 2-Hydroxyethyl-ThPP <-> TPP + 2-Aceto-2-hydroxybutanoate  (cytosol)
   Genes: peg_3597 and peg_3596

231. anteisopentadecanoyl-lipoteichoic acid synthesis (n=24), linked, N-acetylglucosamine substituted (rxn10314), EC 2.7.8.-
   Anteisopentadecanoyllipoteichoic acid (n=24), linked, unsubstituted + 24 UDP-N-acetylglucosamine <-> 24 UDP + Anteisopentadecanoyllipoteichoic acid (n=24), linked, N-acetyl-D-glucosamine  (cytosol)
   Genes: peg_3673

232. isopentadecanoyl-lipoteichoic acid synthesis (n=24), linked, N-acetylglucosamine substituted (rxn10313), EC 2.7.8.-
   Isopentadecanoyllipoteichoic acid (n=24), linked, unsubstituted + 24 UDP-N-acetylglucosamine <-> Isopentadecanoyllipoteichoic acid (n=24), linked, N-acetyl-D-glucosamine + 24 UDP  (cytosol)
   Genes: peg_3673

233. isotetradecanoyl-lipoteichoic acid synthesis (n=24), linked, N-acetylglucosamine substituted (rxn10312), EC 2.7.8.-
   Isotetradecanoyllipoteichoic acid (n=24), linked, unsubstituted + 24 UDP-N-acetylglucosamine <-> 24 UDP + Isotetradecanoyllipoteichoic acid (n=24), linked, N-acetyl-D-glucosamine  (cytosol)
   Genes: peg_3673

234. guanylate kinase (GMP:dATP) (rxn09562)
   dATP + GMP <-> dADP + GDP  (cytosol)
   Genes: peg_3157

235. isohexadecanoyl-lipoteichoic acid synthesis (n=24), linked, N-acetylglucosamine substituted (rxn10315), EC 2.7.8.-
   Isohexadecanoyllipoteichoic acid (n=24), linked, unsubstituted + 24 UDP-N-acetylglucosamine <-> Isohexadecanoyllipoteichoic acid (n=24), linked, N-acetyl-D-glucosamine + 24 UDP  (cytosol)
   Genes: peg_3673

236. myristoyl-lipoteichoic acid synthesis (n=24), linked, N-acetylglucosamine substituted (rxn10308), EC 2.7.8.-
   Myristoyllipoteichoic acid (n=24), linked, unsubstituted + 24 UDP-N-acetylglucosamine <-> 24 UDP + Myristoyllipoteichoic acid (n=24), linked, N-acetyl-D-glucosamine  (cytosol)
   Genes: peg_3673

237. palmitoyl-lipoteichoic acid synthesis (n=24), linked, N-acetylglucosamine substituted (rxn10307), EC 2.7.8.-
   24 UDP-N-acetylglucosamine + Palmitoyllipoteichoic acid (n=24), linked, unsubstituted <-> Palmitoyllipoteichoic acid (n=24), linked, N-acetyl-D-glucosamine + 24 UDP  (cytosol)
   Genes: peg_3673

238. 3-Hydroxy-2-methylpropanoate:NAD+ oxidoreductase (rxn01480), EC 1.1.1.31
   3-Hydroxyisobutyrate + NAD <-> NADH + H+ + 3-Oxo-2-methylpropanoate  (cytosol)
   Genes: peg_1311 or peg_1531 or peg_4092

239. Dihydrolipoamide:NAD+ oxidoreductase (rxn01241), EC 1.8.1.4
   Dihydrolipoamide + NAD <-> NADH + Lipoamide + H+  (cytosol)
   Genes: peg_685 or peg_3096

240. TECA4S (rxn10197)
   H2O + 30 UDP-glucose + 30 UDP-N-acetyl-D-galactosamine <-> tcam + 30 UMP + 30 UDP  (cytosol)
   Genes: INITIAL

241. CDP-glycerol:poly(glycerophosphate) glycerophosphotransferase (rxn10192), EC 2.7.8.12
   N-Acetyl-beta-D-mannosaminyl-1,4-N-acetyl-D- glucosaminyldiphosphoundecaprenol + 45 CDPglycerol <-> Prenol-45n teichoic acid + 45 CMP  (cytosol)
   Genes: INITIAL

242. Poly(glycerol-phosphate) alpha-glucosyltransferase (rxn10193), EC 2.4.1.52
   Prenol-45n teichoic acid + 45 UDP-glucose <-> Prenol-45n teichoic acid-glucose substituted + 45 UDP  (cytosol)
   Genes: INITIAL

243. D-alanine-poly(phosphoribitol) ligase (rxn10191), EC 6.1.1.13
   45 D-Alanine + Prenol-45n teichoic acid + 45 ATP -> Prenol-45n teichoic acid-alanine substituted + 45 PPi + 45 AMP  (cytosol)
   Genes: INITIAL

244. PPTT (rxn03892), EC 2.5.1.-, 2.5.1.33
   Isopentenyldiphosphate + pendp -> all-trans-Hexaprenyl diphosphate + PPi  (cytosol)
   Genes: peg_541 or peg_811

245. trans-hexaprenyltranstransferase (rxn03891), EC 2.5.1.-, 2.5.1.30
   Isopentenyldiphosphate + all-trans-Hexaprenyl diphosphate -> all-trans-Heptaprenyl diphosphate + PPi  (cytosol)
   Genes: peg_541 or peg_811

246. rxn12008, EC 2.5.1.-
   Isopentenyldiphosphate + all-trans-Heptaprenyl diphosphate -> Farnesylfarnesylgeraniol + PPi  (cytosol)
   Genes: peg_541 or peg_811

247. Undecaprenyl-diphospho-N-acetylmuramoyl-(N-acetylglucosamine)- (rxn03406), EC 6.3.1.2
   NH3 + Undecaprenyl-diphospho-N-acetylmuramoyl-(N-acetylglucosamine)-L-alanyl-D-glutamyl-L-lysyl-D-alanyl-D-alanine + ATP -> ADP + Phosphate + Undecaprenyl-diphospho-N-acetylmuramoyl-(N-acetylglucosamine)-L-alanyl-D-glutaminyl-L-lysyl-D-alanyl-D-alanine + H+  (cytosol)
   Genes: peg_3104 or peg_3107

248. Undecaprenyl-diphospho-N-acetylmuramoyl-(N-acetylglucosamine)- (rxn03409), EC 6.3.1.2
   NH3 + Undecaprenyl-diphospho-N-acetylmuramoyl--N-acetylglucosamine-L-ala-D-glu-meso-2-6-diaminopimeloyl-D-ala-D-ala + ATP -> Undecaprenyl-diphospho-N-acetylmuramoyl-(N-acetylglucosamine)-L-alanyl-D-glutaminyl-meso-2,6-diaminopimeloyl-D-alanyl-D-alanine + ADP + Phosphate + H+  (cytosol)
   Genes: peg_3104 or peg_3107

249. 12-methyl-trans-tridec-2-enoyl-ACP:NAD+ oxidoreductase (A-specific) (rxn05449), EC 1.3.1.0
   NADH + 12-methyl-trans-tridec-2-enoyl-ACP + H+ -> 12-methyl-tridecanoyl-ACP + NAD  (cytosol)
   Genes: peg_1875

250. 12-methyl-tridecanoyl-ACP:malonyl-[acyl-carrier-protein] C-acyltransferase (decarboxylating) (rxn05429), EC 2.3.1.0
   12-methyl-tridecanoyl-ACP + Malonyl-acyl-carrierprotein- + H+ -> 14-methyl-3-oxo-pentadecanoyl-ACP + CO2 + ACP  (cytosol)
   Genes: peg_4101

251. 14-methyl-3-oxo-pentadecanoyl-ACP:NADP+ oxidoreductase (rxn05430), EC 1.1.1.0
   14-methyl-3-oxo-pentadecanoyl-ACP + NADPH + H+ <-> NADP + 14-methyl-3-hydroxy-pentadecanoyl-ACP  (cytosol)
   Genes: peg_4056 or peg_1222 or peg_2812 or peg_2138 or peg_2096 or peg_1878

252. 4-methyl-trans-pent-2-enoyl-ACP:NAD+ oxidoreductase (A-specific) (rxn05445), EC 1.3.1.0
   NADH + 4-methyl-trans-pent-2-enoyl-ACP + H+ -> 4-methyl-pentanoyl-ACP + NAD  (cytosol)
   Genes: peg_1875

253. 4-methyl-pentanoyl-ACP:malonyl-[acyl-carrier-protein] C-acyltransferase (decarboxylating) (rxn05413), EC 2.3.1.0
   4-methyl-pentanoyl-ACP + Malonyl-acyl-carrierprotein- + H+ -> CO2 + 6-methyl-3-oxo-heptanoyl-ACP + ACP  (cytosol)
   Genes: peg_4101

254. 6-methyl-3-oxo-heptanoyl-ACP:NADP+ oxidoreductase (rxn05414), EC 1.1.1.0
   6-methyl-3-oxo-heptanoyl-ACP + NADPH + H+ <-> NADP + 6-methyl-3-hydroxy-heptanoyl-ACP  (cytosol)
   Genes: peg_4056 or peg_1222 or peg_2812 or peg_2138 or peg_2096 or peg_1878

255. 6-methyl-trans-hept-2-enoyl-ACP:NAD+ oxidoreductase (A-specific) (rxn05446), EC 1.3.1.0
   NADH + 6-methyl-trans-hept-2-enoyl-ACP + H+ -> NAD + 6-methyl-heptanoyl-ACP  (cytosol)
   Genes: peg_1875

256. 6-methyl-heptanoyl-ACP:malonyl-[acyl-carrier-protein] C-acyltransferase (decarboxylating) (rxn05417), EC 2.3.1.0
   Malonyl-acyl-carrierprotein- + 6-methyl-heptanoyl-ACP + H+ -> CO2 + ACP + 8-methyl-3-oxo-nonanoyl-ACP  (cytosol)
   Genes: peg_4101

257. 8-methyl-3-oxo-nonanoyl-ACP:NADP+ oxidoreductase (rxn05418), EC 1.1.1.0
   8-methyl-3-oxo-nonanoyl-ACP + NADPH + H+ <-> NADP + 8-methyl-3-hydroxy-nonanoyl-ACP  (cytosol)
   Genes: peg_4056 or peg_1222 or peg_2812 or peg_2138 or peg_2096 or peg_1878

258. 8-methyl-trans-non-2-enoyl-ACP:NAD+ oxidoreductase (A-specific) (rxn05447), EC 1.3.1.0
   NADH + 8-methyl-trans-non-2-enoyl-ACP + H+ -> NAD + 8-methyl-nonanoyl-ACP  (cytosol)
   Genes: peg_1875

259. 8-methyl-nonanoyl-ACP:malonyl-[acyl-carrier-protein] C-acyltransferase (decarboxylating) (rxn05421), EC 2.3.1.0
   Malonyl-acyl-carrierprotein- + H+ + 8-methyl-nonanoyl-ACP -> CO2 + ACP + 10-methyl-3-oxo-undecanoyl-ACP  (cytosol)
   Genes: peg_4101

260. 10-methyl-3-oxo-undecanoyl-ACP:NADP+ oxidoreductase (rxn05422), EC 1.1.1.0
   NADPH + 10-methyl-3-oxo-undecanoyl-ACP + H+ <-> NADP + 10-methyl-3-hydroxy-undecanoyl-ACP  (cytosol)
   Genes: peg_4056 or peg_1222 or peg_2812 or peg_2138 or peg_2096 or peg_1878

261. 10-methyl-trans-undec-2-enoyl-ACP:NAD+ oxidoreductase (A-specific) (rxn05448), EC 1.3.1.0
   NADH + H+ + 10-methyl-trans-undec-2-enoyl-ACP -> 10-methyl-undecanoyl-ACP + NAD  (cytosol)
   Genes: peg_1875

262. 10-methyl-undecanoyl-ACP:malonyl-[acyl-carrier-protein] C-acyltransferase (decarboxylating) (rxn05425), EC 2.3.1.0
   10-methyl-undecanoyl-ACP + Malonyl-acyl-carrierprotein- + H+ -> CO2 + ACP + 12-methyl-3-oxo-tridecanoyl-ACP  (cytosol)
   Genes: peg_4101

263. 12-methyl-3-oxo-tridecanoyl-ACP:NADP+ oxidoreductase (rxn05426), EC 1.1.1.0
   NADPH + 12-methyl-3-oxo-tridecanoyl-ACP + H+ <-> NADP + 12-methyl-3-hydroxy-tridecanoyl-ACP  (cytosol)
   Genes: peg_4056 or peg_1222 or peg_2812 or peg_2138 or peg_2096 or peg_1878

264. trans-Octodec-2-enoyl-ACP:NAD+ oxidoreductase (A-specific) (rxn05464), EC 1.3.1.0
   NADH + H+ + trans-Octodec-2-enoyl-ACP -> NAD + Octodecanoyl-ACP  (cytosol)
   Genes: peg_1875

265. 3-Oxooctodecanoyl-ACP:malonyl-[acyl-carrier-protein] C-acyltransferase (decarboxylating) (rxn05460), EC 2.3.1.0
   hexadecanoyl-acp + Malonyl-acyl-carrierprotein- + H+ -> CO2 + ACP + 3-Oxooctodecanoyl-ACP  (cytosol)
   Genes: peg_4101

266. 3-Hydroxyoctodecanoyl-ACP:NADP+ oxidoreductase (rxn05461), EC 1.1.1.0
   NADPH + 3-Oxooctodecanoyl-ACP + H+ <-> NADP + 3-Hydroxyoctodecanoyl-ACP  (cytosol)
   Genes: peg_4056 or peg_1222 or peg_2812 or peg_2138 or peg_2096 or peg_1878

267. rxn04133
   5-Hydroxyisourate + H2O -> CO2 + (S)(+)-Allantoin_C4H6N4O3  (cytosol)
   Genes: none (spontaneous)

268. Allantoin amidohydrolase (rxn01748), EC 3.5.2.5
   H2O + (S)(+)-Allantoin_C4H6N4O3 <-> Allantoate + H+  (cytosol)
   Genes: peg_828

269. rxn04132
   5-Hydroxyisourate + H2O -> CO2 + (R)-Allantoin  (cytosol)
   Genes: none (spontaneous)

270. NCAIR synthetase and NCAIR mutase (rxn05229)
   H2CO3 + ATP + AIR -> ADP + Phosphate + 5'-Phosphoribosyl-4-carboxy-5-aminoimidazole + H+  (cytosol)
   Genes: peg_4322

271. 2-Acetolactate methylmutase (rxn02187), EC 5.4.99.3
   ALCTT <-> 2-Oxo-3-hydroxyisovalerate  (cytosol)
   Genes: peg_3595

272. 14-methyl-trans-pentadec-2-enoyl-ACP:NAD+ oxidoreductase (A-specific) (rxn05450), EC 1.3.1.0
   NADH + 14-methyl-trans-pentadec-2-enoyl-ACP + H+ -> 14-methyl-pentadecanoyl-ACP + NAD  (cytosol)
   Genes: peg_1875

273. 4a-hydroxytetrahydrobiopterin hydro-lyase (rxn03236), EC 4.2.1.96
   4a-Hydroxytetrahydrobiopterin <-> Dihydrobiopterin + H2O  (cytosol)
   Genes: peg_1807 or peg_1796 or peg_1809 or peg_4042 or peg_3822

274. MECDPDH (rxn05293)
   NADH + 2-C-methyl-D-erythritol2-4-cyclodiphosphate + H+ -> 1-Hydroxy-2-methyl-2-butenyl 4-diphosphate + H2O + NAD  (cytosol)
   Genes: peg_3530

275. DNA synthesis (rxn05294)
   0.884 dATP + 0.6692 dGTP + 0.6684 dCTP + 0.8807 TTP <-> DNA + 3.1023 PPi  (cytosol)
   Genes: peg_1242 or peg_3554 or peg_3576 or peg_4258 or peg_1691 or peg_3269 or peg_3153 or peg_4121 or peg_4035 or peg_1265 or peg_263 or peg_4256 or peg_636 or peg_3052 or peg_4472 or peg_1129 or peg_2328 or peg_1435 or peg_2832 or peg_1434 or peg_1742 or peg_2831 or peg_3700 or peg_3604

276. mRNA synthesis (rxn05295)
   0.5853 CTP + 0.6331 UTP + 0.9496 GTP + 0.7706 ATP <-> mRNA + 2.9386 PPi  (cytosol)
   Genes: peg_3521 or peg_562 or peg_563 or peg_1266 or peg_3463 or peg_4498 or peg_3606 or peg_4482 or peg_3558 or peg_599 or peg_3548

277. 1L-myo-Inositol-1-phosphate lyase (isomerizing) (rxn00609)
   Inositol 1-phosphate <-> D-glucose-6-phosphate  (cytosol)
   Genes: peg_4480

278. FACOAL140(ISO) (rxn05247), EC 6.2.1.3
   fa1 + CoA + ATP + H+ -> fa1coa + PPi + AMP  (cytosol)
   Genes: peg_1583 or peg_3234 or peg_3059 or peg_1574 or peg_2025 or peg_2311 or peg_3244 or peg_4157 or peg_2140 or peg_1909 or peg_1789 or peg_2944 or peg_1787 or peg_2028 or peg_1912

279. FACOAL150(anteiso) (rxn05248), EC 6.2.1.3
   fa4 + CoA + ATP + H+ -> fa4coa + PPi + AMP  (cytosol)
   Genes: peg_1583 or peg_3234 or peg_3059 or peg_1574 or peg_2025 or peg_2311 or peg_3244 or peg_4157 or peg_2140 or peg_1909 or peg_1789 or peg_2944 or peg_1787 or peg_2028 or peg_1912

280. FACOAL150(ISO) (rxn05249), EC 6.2.1.3
   fa3 + CoA + ATP + H+ -> fa3coa + PPi + AMP  (cytosol)
   Genes: peg_1583 or peg_3234 or peg_3059 or peg_1574 or peg_2025 or peg_2311 or peg_3244 or peg_4157 or peg_2140 or peg_1909 or peg_1789 or peg_2944 or peg_1787 or peg_2028 or peg_1912

281. FACOAL160(ISO) (rxn05250), EC 6.2.1.3
   fa6 + CoA + ATP + H+ -> PPi + AMP + fa6coa  (cytosol)
   Genes: peg_1583 or peg_3234 or peg_3059 or peg_1574 or peg_2025 or peg_2311 or peg_3244 or peg_4157 or peg_2140 or peg_1909 or peg_1789 or peg_2944 or peg_1787 or peg_2028 or peg_1912

282. FACOAL170(anteiso) (rxn05251), EC 6.2.1.3
   fa12 + CoA + ATP + H+ -> fa12coa + PPi + AMP  (cytosol)
   Genes: peg_1583 or peg_3234 or peg_3059 or peg_1574 or peg_2025 or peg_2311 or peg_3244 or peg_4157 or peg_2140 or peg_1909 or peg_1789 or peg_2944 or peg_1787 or peg_2028 or peg_1912

283. FACOAL170(ISO) (rxn05252), EC 6.2.1.3
   CoA + fa11 + ATP + H+ -> fa11coa + PPi + AMP  (cytosol)
   Genes: peg_1583 or peg_3234 or peg_3059 or peg_1574 or peg_2025 or peg_2311 or peg_3244 or peg_4157 or peg_2140 or peg_1909 or peg_1789 or peg_2944 or peg_1787 or peg_2028 or peg_1912

284. Sulfate adenyltransferase (rxn09240)
   H2O + Sulfate + GTP + ATP <-> GDP + Phosphate + PPi + APS  (cytosol)
   Genes: peg_1323 and peg_1324

285. APSPTi (rxn05256), EC 1.8.4.10
   APS + trdrd -> trdox + Sulfite + AMP  (cytosol)
   Genes: peg_516

286. acyl-CoA dehydrogenase (tetradecanoyl-CoA) (rxn10014)
   NADH + (2E)-Tetradecenoyl-CoA + H+ -> Myristoyl-CoA + NAD  (cytosol)
   Genes: peg_929 or peg_3004 or peg_1530 or peg_2402 or peg_2391

287. acyl-CoA dehydrogenase (dodecanoyl-CoA) (rxn10013)
   NADH + (2E)-Dodecenoyl-CoA + H+ -> Lauroyl-CoA + NAD  (cytosol)
   Genes: peg_929 or peg_3004 or peg_1530 or peg_2402 or peg_2391

288. acyl-CoA dehydrogenase (decanoyl-CoA) (rxn10012)
   NADH + (2E)-Decenoyl-CoA + H+ -> Decanoyl-CoA + NAD  (cytosol)
   Genes: peg_929 or peg_3004 or peg_1530 or peg_2402 or peg_2391

289. acyl-CoA dehydrogenase (octanoyl-CoA) (rxn10011)
   (2E)-Octenoyl-CoA + NADH + H+ -> Octanoyl-CoA + NAD  (cytosol)
   Genes: peg_929 or peg_3004 or peg_1530 or peg_2402 or peg_2391

290. (S,S)-Butane-2,3-diol:NAD+ oxidoreductase (rxn02632)
   (S,S)-2,3-Butanediol + NAD <-> NADH + (S)-Acetoin + H+  (cytosol)
   Genes: peg_1525

291. Biotin synthase (rxn08180), EC 2.8.1.6
   S-Adenosyl-L-methionine + S + Dethiobiotin -> BIOT + 5'-Deoxyadenosine + L-Methionine + H+  (cytosol)
   Genes: peg_3719 or peg_4140

292. aminopeptidase (rxn12638)
   H2O + gly-pro-L -> Glycine + L-Proline + H+  (cytosol)
   Genes: peg_3791 or peg_1144 or peg_593 or peg_3095

293. Precorrin 3A + Oxygen <=> Precorrin 3B (rxn11545)
   Precorrin 3A + 0.5 O2 <-> Precorrin 3B  (cytosol)
   Genes: peg_1500

294. NAD kinase (dTTP) (rxn10060), EC 2.7.1.23
   TTP + NAD <-> NADP + dTDP  (cytosol)
   Genes: peg_3121

295. cpd00155 phosphorylase (rxn05740)
   Glycogen + Phosphate + H+ <-> glycogen(n-1) + Glucose-1-phosphate  (cytosol)
   Genes: peg_3621

296. Ferrocytochrome-c:oxygen oxidoreductase (rxn00058), EC 1.7.2.1, 1.9.3.1
   4 Cytochrome c2+ + O2 + 4 H+ <-> 2 H2O + 4 Cytochrome c3+  (cytosol)
   Genes: peg_3776 or peg_2465 or peg_3078 or peg_3079 or peg_3070 or peg_1988

297. acyl-CoA dehydrogenase (hexadecanoyl-CoA) (rxn05732)
   NADH + H+ + (2E)-Hexadecenoyl-CoA -> Palmitoyl-CoA + NAD  (cytosol)
   Genes: peg_929 or peg_3004 or peg_1530 or peg_2402 or peg_2391

298. aldehyde dehydrogenase (glyoxylate, NAD) (rxn05734)
   H2O + Glyoxalate + NAD <-> NADH + Oxalate + 2 H+  (cytosol)
   Genes: peg_2907

299. hydrogen peroxide reductase (thioredoxin) (rxn09296), EC 1.11.1.-
   H2O2 + trdrd -> trdox + 2 H2O  (cytosol)
   Genes: peg_4488 or peg_438

300. 3-Phospho-D-glyceroyl phosphate phosphohydrolase (rxn01103), EC 3.6.1.7
   1,3-Bisphospho-D-glycerate + H2O -> Phosphate + 3-Phosphoglycerate + 2 H+  (cytosol)
   Genes: peg_3555

301. adenylate kinase (Inorganic triphosphate) (rxn10052)
   Triphosphate + AMP + H+ <-> ADP + PPi  (cytosol)
   Genes: peg_3842 or peg_2511 or peg_2973 or peg_592

302. anteisoheptadecanoyl-UDP-glucosyltransferase (monoglucosyl) (rxn10284)
   1,2-Dianteisoheptadecanoyl-sn-glycerol + UDP-glucose <-> Monoglucosyl-1,2 dianteisoheptadecanoylglycerol + UDP  (cytosol)
   Genes: INITIAL

303. anteisoheptadecanoyl-UDP-glucosyltransferase (diglucosyl) (rxn10275)
   Monoglucosyl-1,2 dianteisoheptadecanoylglycerol + UDP-glucose <-> Diglucosyl-1,2 dianteisoheptadecanoylglycerol + UDP  (cytosol)
   Genes: INITIAL

304. anteisoheptadecanoyl-lipoteichoic acid synthesis (n=24), linked, unsubstituted (rxn10293), EC 2.7.8.12
   Diglucosyl-1,2 dianteisoheptadecanoylglycerol + 24 CDPglycerol <-> 24 CMP + Anteisoheptadecanoyllipoteichoic acid (n=24), linked, unsubstituted  (cytosol)
   Genes: INITIAL

305. anteisoheptadecanoyl-lipoteichoic acid synthesis (n=24), linked, N-acetylglucosamine substituted (rxn10311), EC 2.7.8.-
   24 UDP-N-acetylglucosamine + Anteisoheptadecanoyllipoteichoic acid (n=24), linked, unsubstituted <-> Anteisoheptadecanoyllipoteichoic acid (n=24), linked, N-acetyl-D-glucosamine + 24 UDP  (cytosol)
   Genes: peg_3673

306. anteisoheptadecanoyl-lipoteichoic acid synthesis (n=24), linked, glucose substituted (rxn10302), EC 2.4.1.52
   24 UDP-glucose + Anteisoheptadecanoyllipoteichoic acid (n=24), linked, unsubstituted <-> Anteisoheptadecanoyllipoteichoic acid (n=24), linked, glucose substituted + 24 UDP  (cytosol)
   Genes: INITIAL

307. anteisoheptadecanoyl-lipoteichoic acid synthesis (n=24), unlinked, D-alanine substituted (rxn10320)
   24 D-Alanine + Anteisoheptadecanoyllipoteichoic acid (n=24), linked, unsubstituted + 24 ATP -> 24 PPi + 24 AMP + Anteisoheptadecanoyllipoteichoic acid (n=24), linked, D-alanine substituted  (cytosol)
   Genes: INITIAL

308. 2-octaprenyl-6-methoxyphenol hydroxylase (rxn12224)
   2-Octaprenyl-6-methoxyphenol + O2 -> H2O + 2-Octaprenyl-6-methoxy-1,4-benzoquinone  (cytosol)
   Genes: GAP

309. (S)-2-methylbutanoyl-CoA:oxygen 2,3-oxidoreductase (rxn02268), EC 1.3.99.2
   2 2-Methylbutyryl-CoA + O2 -> 2 H2O + 2 Tiglyl-CoA  (cytosol)
   Genes: peg_929 or peg_3004 or peg_1530 or peg_2402 or peg_2391

310. Lysophospholipase L1 (2-acylglycerophosphoethanolamine, n-C18:0) (periplasm) (rxn08808), EC 3.1.1.5
   H2O + L-2-Lysophosphatidylethanolamine + H+ -> Glycerophosphoethanolamine + ocdca  (cytosol)
   Genes: peg_2186 or peg_29

311. NADH dehydrogenase (menaquinone-8 & 0 protons) (rxn08971), EC 1.6.5.3
   NADH + Menaquinone 8 + H+ -> Menaquinol 8 + NAD  (cytosol)
   Genes: peg_3873 or peg_964

312. fumarate reductase (rxn08527), EC 1.3.99.1
   Fumarate + Menaquinol 8 <-> Succinate + Menaquinone 8  (cytosol)
   Genes: peg_670 or peg_668 or peg_669 or peg_3425 or peg_3426 or peg_667

313. fumarate reductase (rxn08528), EC 1.3.99.1
   2-Demethylmenaquinol 8 + Fumarate <-> Succinate + 2-Demethylmenaquinone 8  (cytosol)
   Genes: peg_670 or peg_668 or peg_669 or peg_3425 or peg_3426 or peg_667

314. NADH dehydrogenase (demethylmenaquinone-8 & 0 protons) (rxn08976), EC 1.6.5.2, 1.6.5.3
   NADH + 2-Demethylmenaquinone 8 + H+ -> 2-Demethylmenaquinol 8 + NAD  (cytosol)
   Genes: peg_3873 or peg_964

315. S-adenosylmethione:2-demethylmenaquinone methyltransferase (rxn10094)
   S-Adenosyl-L-methionine + 2-Demethylmenaquinone 8 -> S-Adenosyl-homocysteine + Menaquinone 8 + H+  (cytosol)
   Genes: peg_524

316. L-Lactate dehydrogenase (menaquinone) (rxn08793), EC 1.1.2.3
   L-Lactate + Menaquinone 8 -> Pyruvate + Menaquinol 8  (cytosol)
   Genes: peg_2379

317. dihydroorotic acid (menaquinone-8) (rxn08336), EC 1.3.3.1
   S-Dihydroorotate + Menaquinone 8 -> Orotate + Menaquinol 8  (cytosol)
   Genes: peg_1169

318. Acetyl-CoA:carbon-dioxide ligase (ADP-forming) (rxn06673), EC 6.4.1.2
   Acetyl-CoA + Carboxybiotin-carboxyl-carrier protein <-> Malonyl-CoA + Holo-[carboxylase]  (cytosol)
   Genes: peg_2891 or peg_638 or peg_689

319. biotin-carboxyl-carrier-protein:carbon-dioxide ligase (ADP-forming) (rxn06672), EC 6.3.4.14
   H2CO3 + ATP + Holo-[carboxylase] <-> ADP + Phosphate + Carboxybiotin-carboxyl-carrier protein + H+  (cytosol)
   Genes: peg_2890 or peg_690 or peg_2889 or peg_687